Organism: Carpinus fangiana
Source: MapMan bin assignment (PLAZA 5.0)

Genes assigned to this bin (13):
Cfa003749, Cfa010275, Cfa013828, Cfa008403, Cfa020840, Cfa001882, Cfa000623, Cfa017061, Cfa000622, Cfa000906, Cfa013527, Cfa017059, Cfa013067

MapMan bin: Protein modification > phosphorylation > CAMK protein kinase superfamily > SNF1-related protein kinase (SnRK3)
Identifier: 18.4.5.3
Parent bin: Protein modification > phosphorylation > CAMK protein kinase superfamily
